Organism: Bifidobacterium bombi DSM 19703. Proteins placed by automatic annotation (unreviewed entries).

Sub-pathway: 5-amino-1-(5-phospho-D-ribosyl)imidazole from N(2)-formyl-N(1)-(5-phospho-D-ribosyl)glycinamide
Step 2 of 2: phosphoribosylformylglycinamidine cyclo-ligase (EC 6.3.3.1). Genes: purM (BBOMB_1246, A0A086BPH6)
  2-formamido-N(1)-(5-O-phospho-beta-D-ribosyl)acetamidine + ATP = 5-amino-1-(5-phospho-beta-D-ribosyl)imidazole + ADP + phosphate + H(+) [RHEA:23032]

Sub-pathway: 5-amino-1-(5-phospho-D-ribosyl)imidazole-4-carboxylate from 5-amino-1-(5-phospho-D-ribosyl)imidazole (N5-CAIR route)
Step 1 of 2: 5-(carboxyamino)imidazole ribonucleotide synthase (EC 6.3.4.18). Genes: purK (BBOMB_1143, A0A080N3K6)
  5-amino-1-(5-phospho-beta-D-ribosyl)imidazole + hydrogencarbonate + ATP = 5-carboxyamino-1-(5-phospho-D-ribosyl)imidazole + ADP + phosphate + 2 H(+) [RHEA:19317]
Step 2 of 2: 5-(carboxyamino)imidazole ribonucleotide mutase (EC 5.4.99.18). Genes: purE (BBOMB_1142, A0A080N3X0)
  5-carboxyamino-1-(5-phospho-D-ribosyl)imidazole + H(+) = 5-amino-1-(5-phospho-D-ribosyl)imidazole-4-carboxylate [RHEA:13193]

Sub-pathway: 5-amino-1-(5-phospho-D-ribosyl)imidazole-4-carboxamide from 5-amino-1-(5-phospho-D-ribosyl)imidazole-4-carboxylate
Step 1 of 2: phosphoribosylaminoimidazolesuccinocarboxamide synthase (EC 6.3.2.6). Genes: purC (BBOMB_1241, A0A086BPH3)
  5-amino-1-(5-phospho-D-ribosyl)imidazole-4-carboxylate + L-aspartate + ATP = (2S)-2-[5-amino-1-(5-phospho-beta-D-ribosyl)imidazole-4-carboxamido]succinate + ADP + phosphate + 2 H(+) [RHEA:22628]

Sub-pathway: IMP from 5-formamido-1-(5-phospho-D-ribosyl)imidazole-4-carboxamide
Step 1 of 1: IMP cyclohydrolase (EC 3.5.4.10); phosphoribosylaminoimidazolecarboxamide formyltransferase (EC 2.1.2.3). Genes: purH (BBOMB_0573, A0A080N635)
  IMP + H2O = 5-formamido-1-(5-phospho-D-ribosyl)imidazole-4-carboxamide [RHEA:18445]
  (6R)-10-formyltetrahydrofolate + 5-amino-1-(5-phospho-beta-D-ribosyl)imidazole-4-carboxamide = 5-formamido-1-(5-phospho-D-ribosyl)imidazole-4-carboxamide + (6S)-5,6,7,8-tetrahydrofolate [RHEA:22192]

Sub-pathway: N(1)-(5-phospho-D-ribosyl)glycinamide from 5-phospho-alpha-D-ribose 1-diphosphate
Step 1 of 2: amidophosphoribosyltransferase (EC 2.4.2.14). Genes: purF (BBOMB_1245, A0A086BPH5)
  5-phospho-beta-D-ribosylamine + L-glutamate + diphosphate = 5-phospho-alpha-D-ribose 1-diphosphate + L-glutamine + H2O [RHEA:14905]
Step 2 of 2: phosphoribosylamine--glycine ligase (EC 6.3.4.13). Genes: purD (BBOMB_1144, A0A080N3J6)
  5-phospho-beta-D-ribosylamine + glycine + ATP = N(1)-(5-phospho-beta-D-ribosyl)glycinamide + ADP + phosphate + H(+) [RHEA:17453]

Pathway: IMP biosynthesis via de novo pathway (purine metabolism) in Bifidobacterium bombi DSM 19703.
